MapMan bin: Cytoskeleton organisation > microtubular network
Species: Hordeum vulgare
Database: MapMan bin assignment (PLAZA 5.0)
Identifier: 20.1
Parent bin: Cytoskeleton organisation
Child terms with annotated genes: Cytoskeleton organisation > microtubular network > alpha-beta-Tubulin heterodimer (13); Cytoskeleton organisation > microtubular network > microtubule Tubulin heterodimer formation (22); Cytoskeleton organisation > microtubular network > Kinesin microtubule-based motor protein activities (58); Cytoskeleton organisation > microtubular network > microtubule dynamics (21)

Cytoskeleton organisation > microtubular network > alpha-beta-Tubulin heterodimer (13):
Horvu_MOREX_4H01G526500, Horvu_MOREX_3H01G480500, Horvu_MOREX_1H01G434700, Horvu_MOREX_5H01G589200, Horvu_MOREX_4H01G381100, Horvu_MOREX_4H01G016500, Horvu_MOREX_7H01G635700, Horvu_MOREX_4H01G059300, Horvu_MOREX_2H01G253300, Horvu_MOREX_1H01G410800, Horvu_MOREX_6H01G185900, Horvu_MOREX_1H01G527500, Horvu_MOREX_5H01G595900

Cytoskeleton organisation > microtubular network > microtubule Tubulin heterodimer formation (22):
- Horvu_MOREX_5H01G371300
- Horvu_MOREX_1H01G144400
- Horvu_MOREX_7H01G631800
- Horvu_MOREX_2H01G568100
- Horvu_MOREX_5H01G291800
- Horvu_MOREX_7H01G632700
- Horvu_MOREX_6H01G132900
- Horvu_MOREX_5H01G342800
- Horvu_MOREX_5H01G195600
- Horvu_MOREX_5H01G682800
- Horvu_MOREX_1H01G151000
- Horvu_MOREX_5H01G383700
- Horvu_MOREX_7H01G170500
- Horvu_MOREX_7H01G365800
- Horvu_MOREX_7H01G157500
- Horvu_MOREX_2H01G582900
- Horvu_MOREX_5H01G089000
- Horvu_MOREX_6H01G067300
- Horvu_MOREX_2H01G523500
- Horvu_MOREX_3H01G507600
- Horvu_MOREX_2H01G350500
- Horvu_MOREX_3H01G655100

Cytoskeleton organisation > microtubular network > Kinesin microtubule-based motor protein activities (58):
Horvu_MOREX_4H01G536700, Horvu_MOREX_6H01G362300, Horvu_MOREX_6H01G223400, Horvu_MOREX_2H01G267900, Horvu_MOREX_3H01G236600, Horvu_MOREX_7H01G516400, Horvu_MOREX_4H01G228200, Horvu_MOREX_3H01G266600, Horvu_MOREX_5H01G277300, Horvu_MOREX_1H01G464100, Horvu_MOREX_2H01G426800, Horvu_MOREX_2H01G144500, Horvu_MOREX_6H01G506900, Horvu_MOREX_5H01G574700, Horvu_MOREX_4H01G298100, Horvu_MOREX_5H01G373200, Horvu_MOREX_4H01G415300, Horvu_MOREX_5H01G105200, Horvu_MOREX_4H01G205900, Horvu_MOREX_5H01G042200, Horvu_MOREX_7H01G430600, Horvu_MOREX_7H01G190900, Horvu_MOREX_3H01G311700, Horvu_MOREX_5H01G111000, Horvu_MOREX_5H01G566300,
Horvu_MOREX_3H01G538800, Horvu_MOREX_7H01G200400, Horvu_MOREX_6H01G010100, Horvu_MOREX_5H01G269900, Horvu_MOREX_7H01G001700, Horvu_MOREX_7H01G078800, Horvu_MOREX_3H01G330200, Horvu_MOREX_5H01G588900, Horvu_MOREX_2H01G178900, Horvu_MOREX_6H01G575400, Horvu_MOREX_2H01G403000, Horvu_MOREX_7H01G358300, Horvu_MOREX_6H01G564900, Horvu_MOREX_2H01G562500, Horvu_MOREX_2H01G480000, Horvu_MOREX_1H01G393000, Horvu_MOREX_1H01G337200, Horvu_MOREX_2H01G488300, Horvu_MOREX_3H01G216600, Horvu_MOREX_2H01G454800, Horvu_MOREX_5H01G048100, Horvu_MOREX_1H01G145200, Horvu_MOREX_7H01G346400, Horvu_MOREX_4H01G322000, Horvu_MOREX_1H01G487700,
Horvu_MOREX_2H01G667000, Horvu_MOREX_4H01G057400, Horvu_MOREX_5H01G478500, Horvu_MOREX_1H01G297100, Horvu_MOREX_1H01G068900, Horvu_MOREX_2H01G673500, Horvu_MOREX_6H01G121200, Horvu_MOREX_Un01G007300

Cytoskeleton organisation > microtubular network > microtubule dynamics (21):
- Horvu_MOREX_3H01G345600
- Horvu_MOREX_4H01G161100
- Horvu_MOREX_2H01G219900
- Horvu_MOREX_5H01G630300
- Horvu_MOREX_3H01G000400
- Horvu_MOREX_4H01G194200
- Horvu_MOREX_1H01G282300
- Horvu_MOREX_4H01G131100
- Horvu_MOREX_7H01G340700
- Horvu_MOREX_7H01G528200
- Horvu_MOREX_1H01G585600
- Horvu_MOREX_6H01G253500
- Horvu_MOREX_5H01G201300
- Horvu_MOREX_2H01G574800
- Horvu_MOREX_2H01G307400
- Horvu_MOREX_2H01G235800
- Horvu_MOREX_2H01G716500
- Horvu_MOREX_3H01G013300
- Horvu_MOREX_4H01G448700
- Horvu_MOREX_1H01G076600
- Horvu_MOREX_5H01G466100
